Thiamine diphosphate biosynthesis in Trematosphaeria pertusa

Class: Cofactor biosynthesis. Proteins placed by automatic annotation (unreviewed entries).

Sub-pathway: thiamine diphosphate from thiamine
Step 1 of 1: thiamine diphosphokinase (EC 2.7.6.2). Genes: BU26DRAFT_432897 (A0A6A6I5S2)
  thiamine + ATP = thiamine diphosphate + AMP + H(+) [RHEA:11576]

Sub-pathway: thiamine phosphate from 4-amino-2-methyl-5-diphosphomethylpyrimidine and 4-methyl-5-(2-phosphoethyl)-thiazole
Step 1 of 1: thiamine phosphate synthase (EC 2.5.1.3); hydroxyethylthiazole kinase (EC 2.7.1.50). Genes: BU26DRAFT_519889 (A0A6A6ICL6)
  2-[(2R,5Z)-2-carboxy-4-methylthiazol-5(2H)-ylidene]ethyl phosphate + 4-amino-2-methyl-5-(diphosphooxymethyl)pyrimidine + 2 H(+) = thiamine phosphate + CO2 + diphosphate [RHEA:47844]
  2-(2-carboxy-4-methylthiazol-5-yl)ethyl phosphate + 4-amino-2-methyl-5-(diphosphooxymethyl)pyrimidine + 2 H(+) = thiamine phosphate + CO2 + diphosphate [RHEA:47848]
  4-methyl-5-(2-phosphooxyethyl)-thiazole + 4-amino-2-methyl-5-(diphosphooxymethyl)pyrimidine + H(+) = thiamine phosphate + diphosphate [RHEA:22328]
  5-(2-hydroxyethyl)-4-methylthiazole + ATP = 4-methyl-5-(2-phosphooxyethyl)-thiazole + ADP + H(+) [RHEA:24212]
